A KEGG organism pathway
Organism: Lodderomyces elongisporus (Eukaryotes > Fungi > Ascomycetes > Pichiomycetes)
Derived from the reference map by orthology, which does not show that the pathway is active here.

Reactions:
- D-Glucuronate <=> L-Gulonate. L-Gulonate + NADP+ <=> D-Glucuronate + NADPH + H+ (R01481, EC 1.1.1.2). Catalysed by alcohol dehydrogenase (NADP+): PVL30_005532, PVL30_005650.
- myo-Inositol => D-Glucuronate. myo-Inositol + Oxygen <=> D-Glucuronate + H2O (R01184, EC 1.13.99.1). Catalysed by inositol oxygenase: PVL30_004737.
- D-Glucuronolactone <=> D-Glucarate. D-Glucuronolactone + NAD+ + 2 H2O <=> D-Glucarate + NADH + H+ (R02957, EC 1.2.1.3). Catalysed by aldehyde dehydrogenase (NAD+): ALD5_1 (PVL30_001057), ALD5_2 (PVL30_001058), HFD1_1 (PVL30_001411), ALD2 (PVL30_002745), HFD1_2 (PVL30_005183).
- 2,5-Dioxopentanoate <=> 2-Oxoglutarate. 2,5-Dioxopentanoate + NADP+ + H2O <=> 2-Oxoglutarate + NADPH + H+ (R00264, EC 1.2.1.3). Catalysed by aldehyde dehydrogenase (NAD+): ALD5_1, ALD5_2, HFD1_1, ALD2, HFD1_2.
- D-Arabinose <=> D-Arabinono-1,4-lactone. D-Arabinose + NAD+ <=> D-Arabinono-1,4-lactone + NADH + H+ (R01574, EC 1.1.1.116, 1.1.1.117). Catalysed by D-arabinose 1-dehydrogenase: PVL30_004040; D-arabinose 1-dehydrogenase: ARA1 (PVL30_003410).
- D-Arabinono-1,4-lactone => Dehydro-D-arabinono-1,4-lactone. D-Arabinono-1,4-lactone + Oxygen <=> Dehydro-D-arabinono-1,4-lactone + Hydrogen peroxide (R02715, EC 1.1.3.37). Catalysed by D-arabinono-1,4-lactone oxidase: ALO1 (PVL30_002468).
- D-Arabinose <=> D-Arabinono-1,4-lactone. D-Arabinose + NADP+ <=> D-Arabinono-1,4-lactone + NADPH + H+ (R01575, EC 1.1.1.117). Catalysed by D-arabinose 1-dehydrogenase: ARA1.

This pathway is Ascorbate and aldarate metabolism - Lodderomyces elongisporus.
KEGG pathway lel00053
Class: Metabolism > Carbohydrate metabolism
